RNA polymerase - Paludisphaera borealis
KEGG pathway pbor03020
Organism: Paludisphaera borealis (Prokaryotes > Bacteria > Planctomycetota > Paludisphaera)
The steps and any description are KEGG's general ones. This genome's genes are matched to them by orthology.
Class: Genetic Information Processing > Transcription

## Genes
* rpoB (BSF38_02721): DNA-directed RNA polymerase subunit beta [K03043; EC 2.7.7.6]
* rpoC (BSF38_02723): DNA-directed RNA polymerase [K03046; EC 2.7.7.6]
* rpoA_1 (BSF38_02914): DNA-directed RNA polymerase subunit alpha [K03040; EC 2.7.7.6]
* rpoA_2 (BSF38_03099): DNA-directed RNA polymerase subunit alpha [K03040; EC 2.7.7.6]
* rpoZ (BSF38_04187): DNA-directed RNA polymerase subunit omega [K03060; EC 2.7.7.6]
